Pathway: Sulfur metabolism - Prevotella herbatica
KEGG pathway pher00920
Organism: Prevotella herbatica (Prokaryotes > Bacteria > Bacteroidota > Prevotella)
Projected from a reference pathway through KEGG orthologs, so not all of it need apply to this organism.
Class: Metabolism > Energy metabolism

## Cysteine biosynthesis, serine => cysteine (module M00021, complete in this genome)
(1) L-Serine => O-Acetyl-L-serine. L-Serine + Acetyl-CoA <=> O-Acetyl-L-serine + CoA (R00586, EC 2.3.1.30). Catalysed by serine O-acetyltransferase: prwr041_17790.
(2) O-Acetyl-L-serine + Hydrogen sulfide => L-Cysteine. O-Acetyl-L-serine + Hydrogen sulfide <=> L-Cysteine + Acetate (R00897, EC 2.5.1.47). Catalysed by cysteine synthase: prwr041_05670.

## Further reactions
- 3'-Phosphoadenylyl sulfate => Adenylyl sulfate. 3'-Phosphoadenylyl sulfate + H2O <=> Adenylyl sulfate + Orthophosphate (R00508, EC 3.1.3.7). Catalysed by bifunctional oligoribonuclease and PAP phosphatase NrnA: prwr041_17650.
- L-Homoserine => O-Succinyl-L-homoserine. Succinyl-CoA + L-Homoserine <=> CoA + O-Succinyl-L-homoserine (R01777, EC 2.3.1.46). Catalysed by homoserine O-succinyltransferase/O-acetyltransferase: metA (prwr041_01290).

## Modules complete in this genome
- Cysteine biosynthesis, serine => cysteine (M00021)
